DTTP biosynthesis in Pelagibacterium halotolerans B2

Class: Pyrimidine metabolism. Proteins placed by automatic annotation (unreviewed entries).

Member: thymidylate synthase (EC 2.1.1.45). Genes: thyA (KKY_1958, G4RFD0)
  dUMP + (6R)-5,10-methylene-5,6,7,8-tetrahydrofolate = 7,8-dihydrofolate + dTMP [RHEA:12104]
